MapMan bin: Protein homeostasis > ubiquitin-proteasome system > ubiquitin-fold protein deconjugation > RUB deconjugation > COP9 signalosome complex > component CSN7
Species: Solanum lycopersicum
Database: MapMan bin assignment (PLAZA 5.0)
Identifier: 19.2.3.3.1.7
Parent bin: Protein homeostasis > ubiquitin-proteasome system > ubiquitin-fold protein deconjugation > RUB deconjugation > COP9 signalosome complex

Genes assigned to this bin (1):
- LOC101258190 (COP9 signalosome complex subunit 7)
